# Secondary metabolism > terpenoids > carotenoid biosynthesis > carotenes

Organism: Helianthus annuus
Source: MapMan bin assignment (PLAZA 5.0)

Secondary metabolism > terpenoids > carotenoid biosynthesis > carotenes > phytoene synthase (PSY) (3):
HanXRQChr02g0056821 HanXRQChr12g0365671 HanXRQChr12g0384141

Secondary metabolism > terpenoids > carotenoid biosynthesis > carotenes > phytoene desaturase (PDS) (2):
HanXRQChr11g0332761 HanXRQChr15g0497361

Secondary metabolism > terpenoids > carotenoid biosynthesis > carotenes > zeta-carotene isomerase (Z-ISO) (1):
- HanXRQChr10g0293961

Secondary metabolism > terpenoids > carotenoid biosynthesis > carotenes > zeta-carotene desaturase (ZDS) (1):
HanXRQChr14g0445461

Secondary metabolism > terpenoids > carotenoid biosynthesis > carotenes > lycopene epsilon cyclase (LCY-e) (1):
- HanXRQChr03g0060261

Secondary metabolism > terpenoids > carotenoid biosynthesis > carotenes > lycopene beta cyclase (LCY-b) (1):
- HanXRQChr09g0260001

Secondary metabolism > terpenoids > carotenoid biosynthesis > carotenes > carotenoid isomerase (CrtISO) (1):
HanXRQChr08g0230681

Identifier: 9.1.6.1
Parent bin: Secondary metabolism > terpenoids > carotenoid biosynthesis
Child terms with annotated genes: Secondary metabolism > terpenoids > carotenoid biosynthesis > carotenes > phytoene synthase (PSY) (3); Secondary metabolism > terpenoids > carotenoid biosynthesis > carotenes > phytoene desaturase (PDS) (2); Secondary metabolism > terpenoids > carotenoid biosynthesis > carotenes > zeta-carotene isomerase (Z-ISO) (1); Secondary metabolism > terpenoids > carotenoid biosynthesis > carotenes > zeta-carotene desaturase (ZDS) (1); Secondary metabolism > terpenoids > carotenoid biosynthesis > carotenes > lycopene epsilon cyclase (LCY-e) (1); Secondary metabolism > terpenoids > carotenoid biosynthesis > carotenes > lycopene beta cyclase (LCY-b) (1); Secondary metabolism > terpenoids > carotenoid biosynthesis > carotenes > carotenoid isomerase (CrtISO) (1)
